MapMan bin: Protein modification > cysteine disulfide formation > chloroplast > protein disulfide isomerase (LQY1)
Species: Cardamine hirsuta
Database: MapMan bin assignment (PLAZA 5.0)
Identifier: 18.12.2.2
Parent bin: Protein modification > cysteine disulfide formation > chloroplast

Genes assigned to this bin (1):
- CARHR069090
